Organism: Pseudobacillus wudalianchiensis. Proteins placed by automatic annotation (unreviewed entries).

Sub-pathway: D-glyceraldehyde 3-phosphate and glycerone phosphate from D-glucose
Step 2 of 4: glucose-6-phosphate isomerase (EC 5.3.1.9). Genes: pgi (A8F95_15230, A0A1B9ADX1)
  alpha-D-glucose 6-phosphate = beta-D-fructose 6-phosphate [RHEA:11816]
Step 3 of 4: 6-phosphofructokinase (EC 2.7.1.11). Genes: pfkA (A8F95_00680, A0A1B9BA42)
  beta-D-fructose 6-phosphate + ATP = beta-D-fructose 1,6-bisphosphate + ADP + H(+) [RHEA:16109]

Sub-pathway: D-glyceraldehyde 3-phosphate from glycerone phosphate
Step 1 of 1: triose-phosphate isomerase (EC 5.3.1.1). Genes: tpiA (A8F95_06875, A0A1B9AZ76)
  D-glyceraldehyde 3-phosphate = dihydroxyacetone phosphate [RHEA:18585]

Sub-pathway: pyruvate from D-glyceraldehyde 3-phosphate
Step 2 of 5: phosphoglycerate kinase (EC 2.7.2.3). Genes: pgk (A8F95_06870, A0A1B9AZ03)
  (2R)-3-phosphoglycerate + ATP = (2R)-3-phospho-glyceroyl phosphate + ADP [RHEA:14801]
Step 3 of 5: phosphoglycerate mutase (2,3-diphosphoglycerate-dependent) (EC 5.4.2.11); phosphoglycerate mutase (2,3-diphosphoglycerate-independent) (EC 5.4.2.12). Genes: gpmI (A8F95_06880, A0A1B9AZA4)
  (2R)-2-phosphoglycerate = (2R)-3-phosphoglycerate [RHEA:15901]
Step 4 of 5: phosphopyruvate hydratase (EC 4.2.1.11). Genes: eno (A8F95_06885, A0A1B9AZ06)
  (2R)-2-phosphoglycerate = phosphoenolpyruvate + H2O [RHEA:10164]
Step 5 of 5: pyruvate kinase (EC 2.7.1.40). Genes: A8F95_00685 (A0A1B9B849)
  pyruvate + ATP = phosphoenolpyruvate + ADP + H(+) [RHEA:18157]

Not placed at a step:
Other members. Genes: A8F95_01090 (A0A1B9B8B0)

Pathway: glycolysis (carbohydrate degradation) in Pseudobacillus wudalianchiensis.
